Pathway: Biotin metabolism - Mycolicibacterium grossiae
KEGG pathway mgro00780
Organism: Mycolicibacterium grossiae (Prokaryotes > Bacteria > Actinomycetota > Mycolicibacterium)
The steps and any description are KEGG's general ones. This genome's genes are matched to them by orthology.
Only part of this genome's gene assignments is listed here.
Class: Metabolism > Metabolism of cofactors and vitamins

Biotin biosynthesis, pimeloyl-ACP/CoA => biotin (module M00123, complete in this genome)
1. Pimeloyl-[acyl-carrier protein] => 8-Amino-7-oxononanoate. Pimeloyl-[acyl-carrier protein] + L-Alanine <=> 8-Amino-7-oxononanoate + Acyl-carrier protein + CO2 (R10124, EC 2.3.1.47). Catalysed by 8-amino-7-oxononanoate synthase: FZ046_18745.
2. New starting compound: Pimeloyl-CoA => 8-Amino-7-oxononanoate. Pimeloyl-CoA + L-Alanine <=> 8-Amino-7-oxononanoate + CoA + CO2 (R03210, EC 2.3.1.47). Catalysed by 8-amino-7-oxononanoate synthase: FZ046_18745.
3. 8-Amino-7-oxononanoate => 7,8-Diaminononanoate. S-Adenosyl-L-methionine + 8-Amino-7-oxononanoate <=> S-Adenosyl-4-methylthio-2-oxobutanoate + 7,8-Diaminononanoate (R03231, EC 2.6.1.62). Catalysed by adenosylmethionine---8-amino-7-oxononanoate aminotransferase: FZ046_18740.
4. 7,8-Diaminononanoate => Dethiobiotin. ATP + 7,8-Diaminononanoate + CO2 <=> ADP + Orthophosphate + Dethiobiotin (R03182, EC 6.3.3.3). Catalysed by dethiobiotin synthetase: bioD (FZ046_18750).
5. Dethiobiotin => Biotin. Dethiobiotin + Sulfur donor + 2 S-Adenosyl-L-methionine + 2 e- + 2 H+ <=> Biotin + 2 L-Methionine + 2 5'-Deoxyadenosine (R01078, EC 2.8.1.6). Catalysed by biotin synthase: bioB (FZ046_18765).

Further reactions
  Malonyl-[acp] methyl ester => 3-Ketoglutaryl-[acp] methyl ester. Malonyl-[acp] methyl ester + Malonyl-[acyl-carrier protein] <=> 3-Ketoglutaryl-[acp] methyl ester + CO2 + Acyl-carrier protein (R10115, EC 2.3.1.179). Catalysed by 3-oxoacyl-[acyl-carrier-protein] synthase II: FZ046_06270.
  3-Ketoglutaryl-[acp] methyl ester => 3-Hydroxyglutaryl-[acp] methyl ester. 3-Ketoglutaryl-[acp] methyl ester + NADPH + H+ <=> 3-Hydroxyglutaryl-[acp] methyl ester + NADP+ (R10116, EC 1.1.1.100). Catalysed by 3-oxoacyl-[acyl-carrier protein] reductase: FZ046_02870, fabG (FZ046_04090), FZ046_06910, FZ046_07310, FZ046_08015, FZ046_08265, fabG (FZ046_15165), FZ046_24490.
  Glutaryl-[acp] methyl ester => 3-Ketopimeloyl-[acp] methyl ester. Glutaryl-[acp] methyl ester + Malonyl-[acyl-carrier protein] <=> 3-Ketopimeloyl-[acp] methyl ester + CO2 + Acyl-carrier protein (R10119, EC 2.3.1.179). Catalysed by 3-oxoacyl-[acyl-carrier-protein] synthase II: FZ046_06270.
  3-Ketopimeloyl-[acp] methyl ester => 3-Hydroxypimeloyl-[acp] methyl ester. 3-Ketopimeloyl-[acp] methyl ester + NADPH + H+ <=> 3-Hydroxypimeloyl-[acp] methyl ester + NADP+ (R10120, EC 1.1.1.100). Catalysed by 3-oxoacyl-[acyl-carrier protein] reductase: FZ046_02870, fabG, FZ046_06910, FZ046_07310, FZ046_08015, FZ046_08265, FZ046_24490.
  8-Amino-7-(carboxyamino)nonanoate => Dethiobiotin. 8-Amino-7-(carboxyamino)nonanoate + ATP <=> Dethiobiotin + ADP + Orthophosphate (R12934, EC 6.3.3.3). Catalysed by dethiobiotin synthetase: bioD.
  Biotin => Biotinyl-5'-AMP. ATP + Biotin <=> Diphosphate + Biotinyl-5'-AMP (R01074, EC 6.3.4.15). Catalysed by BirA family transcriptional regulator, biotin operon repressor / biotin---[acetyl-CoA-carboxylase] ligase: FZ046_13115.
  Biotinyl-5'-AMP => Holo-[carboxylase]. Biotinyl-5'-AMP + Apo-[carboxylase] <=> AMP + Holo-[carboxylase] (R05145, EC 6.3.4.15). Catalysed by BirA family transcriptional regulator, biotin operon repressor / biotin---[acetyl-CoA-carboxylase] ligase: FZ046_13115.

Modules complete in this genome
  Biotin biosynthesis, pimeloyl-ACP/CoA => biotin (M00123)
